Organism: Shewanella atlantica. Proteins placed by automatic annotation (unreviewed entries).

Sub-pathway: (S)-malate from isocitrate
Step 2 of 2: malate synthase (EC 2.3.3.9). Genes: glcB (EKG39_06500, A0A431WCX7)
  glyoxylate + acetyl-CoA + H2O = (S)-malate + CoA + H(+) [RHEA:18181]

Pathway: glyoxylate cycle (carbohydrate metabolism) in Shewanella atlantica.
